Clusters of the STRING functional association network
Organism: Phaeobacter gallaeciensis DSM 26640

Mixed, incl. Detoxification, and Suppression of phagosomal maturation: GAL_RS02180, GAL_RS04655, GAL_RS04960, GAL_RS04970, GAL_RS05660, GAL_RS05665, GAL_RS05670, GAL_RS05675, GAL_RS06180, GAL_RS06185, GAL_RS06190, GAL_RS06195, GAL_RS06485, GAL_RS06590, GAL_RS06600, GAL_RS06610, GAL_RS06620, dddP, GAL_RS07400, trmFO, GAL_RS09565, GAL_RS10800, GAL_RS13035, GAL_RS13040, GAL_RS13045, GAL_RS14585, GAL_RS14820, GAL_RS15980, GAL_RS15985, GAL_RS15990, GAL_RS17040, GAL_RS17045, GAL_RS18160, GAL_RS18165, GAL_RS18170
Mixed, incl. Suppression of phagosomal maturation, and Detoxification: GAL_RS02180, GAL_RS04655, GAL_RS04960, GAL_RS04970, GAL_RS05660, GAL_RS05665, GAL_RS05670, GAL_RS05675, GAL_RS06180, GAL_RS06485, GAL_RS06590, GAL_RS06600, GAL_RS06610, GAL_RS06620, GAL_RS13035, GAL_RS13040, GAL_RS13045, GAL_RS15980, GAL_RS15985, GAL_RS15990
Mixed, incl. Suppression of phagosomal maturation, and Winged helix DNA-binding domain: GAL_RS02180, GAL_RS05660, GAL_RS05665, GAL_RS05670, GAL_RS05675, GAL_RS06180, GAL_RS06485, GAL_RS13035, GAL_RS13040, GAL_RS13045, GAL_RS15980, GAL_RS15985, GAL_RS15990
Mixed, incl. Glyoxalase/fosfomycin resistance/dioxygenase domain, and Major Facilitator Superfamily: GAL_RS02180, GAL_RS06485, GAL_RS13035, GAL_RS13040, GAL_RS13045
Mixed, incl. Phosphoglycerate mutase family, and Protein-disulfide reductase activity: GAL_RS04655, GAL_RS04960, GAL_RS04970, GAL_RS06590, GAL_RS06600, GAL_RS06610, GAL_RS06620
Mostly uncharacterized, incl. Ectoine catabolic process, and Polysaccharide biosynthesis C-terminal domain: GAL_RS06185, GAL_RS06190, GAL_RS06195, dddP, GAL_RS07400, trmFO, GAL_RS09565, GAL_RS10800, GAL_RS14585, GAL_RS14820, GAL_RS17040, GAL_RS17045, GAL_RS18160, GAL_RS18165, GAL_RS18170
Mixed, incl. Ectoine catabolic process, and Creatinase/Aminopeptidase P/Spt16, N-terminal: dddP, GAL_RS07400, GAL_RS10800, GAL_RS14820, GAL_RS17040, GAL_RS17045
Mixed, incl. Stress response, and Protease: clpS, clpA, groS, groL, hflK, hflC, Gal_01020, GAL_RS04990, GAL_RS04995, GAL_RS06555, GAL_RS06560, lon, groEL, hflX, hfq, GAL_RS09360, trkA, aat, clpX, clpP, GAL_RS10520, GAL_RS11640, dksA, GAL_RS12265, rpoH, rpoD, GAL_RS13380, ftsH, clpB, GAL_RS16550, GAL_RS16555, GAL_RS16560, dnaK, dnaJ, grpE, hrcA, GAL_RS17565, hslU, GAL_RS17575, hslV, GAL_RS17585
Mixed, incl. Polysaccharide biosynthesis C-terminal domain, and HTH domain: GAL_RS06185, GAL_RS06190, GAL_RS06195, GAL_RS18160, GAL_RS18165, GAL_RS18170
Mixed, incl. Protein folding, and Protein catabolic process: clpS, clpA, groS, groL, GAL_RS04995, lon, groEL, aat, clpX, clpP, GAL_RS10520, GAL_RS11640, dksA, GAL_RS12265, rpoH, rpoD, GAL_RS13380, clpB, GAL_RS16550, GAL_RS16555, GAL_RS16560, dnaK, dnaJ, grpE, hrcA, GAL_RS17565, hslU, GAL_RS17575, hslV, GAL_RS17585
Mostly uncharacterized, incl. Inorganic anion transmembrane transport, and NnrU protein: GAL_RS00460, GAL_RS02505, GAL_RS02510, GAL_RS02515, GAL_RS02520, GAL_RS07675, GAL_RS12300, GAL_RS12305, GAL_RS12540, GAL_RS12545, GAL_RS14295, prmA, GAL_RS14305, GAL_RS15270, Gal_03124, GAL_RS15280, GAL_RS15300, GAL_RS15305, GAL_RS15315, GAL_RS15320, GAL_RS15325, GAL_RS15330, GAL_RS17655
Mostly uncharacterized, incl. NnrU protein, and Chloride transport: GAL_RS07675, GAL_RS12300, GAL_RS12305, GAL_RS14295, prmA, GAL_RS14305, GAL_RS15270, Gal_03124, GAL_RS15280, GAL_RS15300, GAL_RS15305, GAL_RS15315, GAL_RS15320, GAL_RS15325, GAL_RS15330, GAL_RS17655
Mixed, incl. NnrU protein, and Citrate lyase beta subunit-like: GAL_RS15300, GAL_RS15305, GAL_RS15315, GAL_RS15320, GAL_RS15325
Protein folding, and Protein catabolic process: clpS, clpA, groS, groL, lon, groEL, aat, clpX, clpP, GAL_RS10520, GAL_RS12265, clpB, dnaK, dnaJ, grpE, hrcA, GAL_RS17565, hslU, GAL_RS17575, hslV, GAL_RS17585
Mixed, incl. Methyltransferase small domain, and MFS transporter superfamily: GAL_RS07675, GAL_RS14295, prmA, GAL_RS14305, GAL_RS17655
Protein folding chaperone, and Stress response: groS, groL, lon, groEL, clpX, clpP, GAL_RS10520, GAL_RS12265, clpB, dnaK, dnaJ, grpE, hrcA
Mixed, incl. NIPSNAP , and Heme catabolic process: GAL_RS00460, GAL_RS02505, GAL_RS02510, GAL_RS02515, GAL_RS02520
Mixed, incl. Iron-sulfur cluster assembly, and Quinone metabolic process: zapE, GAL_RS00410, ttcA, GAL_RS02705, GAL_RS02710, GAL_RS04860, ygfZ, GAL_RS04870, GAL_RS05005, GAL_RS05010, GAL_RS06490, GAL_RS06530, GAL_RS06540, GAL_RS06640, GAL_RS07240, GAL_RS07250, grxD, GAL_RS07940, GAL_RS07945, GAL_RS07950, GAL_RS07960, GAL_RS09055, GAL_RS09060, GAL_RS09065, GAL_RS09070, sufC, GAL_RS09080, GAL_RS09085, sufB, GAL_RS09095, iscR, GAL_RS09105, GAL_RS09110, GAL_RS09115, GAL_RS09120, GAL_RS09420, GAL_RS09580, GAL_RS10110, GAL_RS11625, GAL_RS21965, GAL_RS12260, GAL_RS12290, GAL_RS12295, GAL_RS13630, GAL_RS13890, GAL_RS13895, GAL_RS13900, GAL_RS13905, GAL_RS16565, ubiG, ubiB, ubiE, mutM
Mixed, incl. Quinone metabolic process, and ABC transporter transmembrane region: zapE, GAL_RS00410, GAL_RS04860, ygfZ, GAL_RS04870, GAL_RS07240, GAL_RS07250, grxD, GAL_RS07940, GAL_RS07945, GAL_RS07950, GAL_RS07960, GAL_RS09420, GAL_RS11625, GAL_RS21965, GAL_RS12260, GAL_RS12290, GAL_RS12295, GAL_RS13630, GAL_RS13890, GAL_RS13895, GAL_RS13900, GAL_RS13905, GAL_RS16565, ubiG, ubiB, ubiE, mutM
Mixed, incl. Quinone metabolic process, and Zinc finger, FPG/IleRS-type: zapE, GAL_RS00410, GAL_RS09420, GAL_RS11625, GAL_RS21965, GAL_RS12290, GAL_RS12295, GAL_RS13630, GAL_RS13890, GAL_RS13895, GAL_RS13900, GAL_RS13905, GAL_RS16565, ubiG, ubiB, ubiE, mutM
Quinone metabolic process, and Zinc finger, FPG/IleRS-type: GAL_RS09420, GAL_RS11625, GAL_RS21965, GAL_RS13630, GAL_RS13900, GAL_RS16565, ubiG, ubiB, ubiE, mutM
Ubiquinone and other terpenoid-quinone biosynthesis: GAL_RS13630, GAL_RS13900, GAL_RS16565, ubiG, ubiE
Protein folding chaperone, and ATPase regulator activity: groS, groL, groEL, dnaK, dnaJ, grpE, hrcA
Mixed, incl. ABC transporter transmembrane region, and Glutaredoxin: GAL_RS04860, ygfZ, GAL_RS04870, GAL_RS07240, GAL_RS07250, grxD, GAL_RS07940, GAL_RS07945, GAL_RS07950, GAL_RS07960, GAL_RS12260
Mixed, incl. Glutaredoxin, and Iron-sulfur cluster assembly complex: grxD, GAL_RS07940, GAL_RS07945, GAL_RS07950, GAL_RS12260
Cytokinin biosynthesis, and ABC transporter transmembrane region: GAL_RS04860, ygfZ, GAL_RS04870, GAL_RS07240, GAL_RS07250
Mixed, incl. Iron-sulfur cluster assembly, and Sulfurtransferase activity: ttcA, GAL_RS02705, GAL_RS02710, GAL_RS05005, GAL_RS05010, GAL_RS06490, GAL_RS06530, GAL_RS06540, GAL_RS06640, GAL_RS09055, GAL_RS09060, GAL_RS09065, GAL_RS09070, sufC, GAL_RS09080, GAL_RS09085, sufB, GAL_RS09095, iscR, GAL_RS09105, GAL_RS09110, GAL_RS09115, GAL_RS09120, GAL_RS09580, GAL_RS10110
Mixed, incl. Iron-sulfur cluster assembly, and Small Multidrug Resistance protein: GAL_RS06530, GAL_RS06540, GAL_RS09055, GAL_RS09060, GAL_RS09065, GAL_RS09070, sufC, GAL_RS09080, GAL_RS09085, sufB, GAL_RS09095, iscR, GAL_RS09105, GAL_RS09110, GAL_RS09115, GAL_RS09120, GAL_RS09580, GAL_RS10110
Iron-sulfur cluster assembly: GAL_RS06530, GAL_RS06540, GAL_RS09055, GAL_RS09070, sufC, sufB, GAL_RS09095, iscR, GAL_RS09580, GAL_RS10110
Iron-sulfur cluster assembly complex, and Aminotransferase class V domain: GAL_RS09055, GAL_RS09070, sufC, sufB, GAL_RS10110
Mixed, incl. TAT protein transport complex, and Chromosome segregation: smc, mgtE, GAL_RS05930, GAL_RS05935, GAL_RS05945, GAL_RS05950, GAL_RS05955, GAL_RS05960, Gal_01702, GAL_RS08310, GAL_RS11220, GAL_RS11225, GAL_RS11235, GAL_RS11240, GAL_RS11570, scpB, GAL_RS11580, GAL_RS11600, GAL_RS11605, GAL_RS11610, GAL_RS11615, GAL_RS11810, tatC, tatB, tatA, GAL_RS11835, GAL_RS11840
Mixed, incl. TAT protein transport complex, and Chromosome partition: smc, GAL_RS11570, scpB, GAL_RS11580, GAL_RS11600, GAL_RS11605, GAL_RS11610, GAL_RS11615, GAL_RS11810, tatC, tatB, tatA, GAL_RS11835, GAL_RS11840
Mixed, incl. Chromosome partition, and dGTP metabolic process: smc, GAL_RS11570, scpB, GAL_RS11580, GAL_RS11600, GAL_RS11605, GAL_RS11610, GAL_RS11615
TAT protein transport complex, and WYL domain: GAL_RS11810, tatC, tatB, tatA, GAL_RS11835, GAL_RS11840
Mixed, incl. Rhomboid family, and Cyclo-ligase activity: mgtE, GAL_RS05930, GAL_RS05935, GAL_RS11220, GAL_RS11225, GAL_RS11235, GAL_RS11240
Mixed, incl. Oxalate catabolic process, and Enoyl-(Acyl carrier protein) reductase: GAL_RS02030, GAL_RS02040, GAL_RS02050, GAL_RS02055, GAL_RS02085, GAL_RS08930, GAL_RS09170, GAL_RS10245, GAL_RS10595, nrdR, GAL_RS12730, GAL_RS12740, GAL_RS12745
Mixed, incl. Enoyl-(Acyl carrier protein) reductase, and Haloacid dehalogenase-like hydrolase: GAL_RS02030, GAL_RS02040, GAL_RS02050, GAL_RS02055, GAL_RS08930, GAL_RS12745
Mostly uncharacterized, incl. Aromatic amino acid family catabolic process, and Glyoxalase/Bleomycin resistance protein/Dioxygenase superfamily: GAL_RS00830, GAL_RS00840, maiA, GAL_RS00850, GAL_RS00855, GAL_RS00860, GAL_RS00865, fahA, hmgA, GAL_RS00880, GAL_RS00890, GAL_RS01705, GAL_RS02265, GAL_RS03250, GAL_RS03255, GAL_RS03260, GAL_RS03265, GAL_RS03270, GAL_RS03275, GAL_RS03280, GAL_RS03285, GAL_RS03290, GAL_RS03295, GAL_RS06905, GAL_RS09780, GAL_RS09785, GAL_RS09795, GAL_RS09800, GAL_RS09805, GAL_RS09810, GAL_RS09815, GAL_RS09820, GAL_RS10455, GAL_RS12135, GAL_RS12145, GAL_RS12150, GAL_RS12175, GAL_RS12180, kynU, kynA, GAL_RS12500, hppD, GAL_RS14035
Mixed, incl. Aromatic amino acid family catabolic process, and Dioxygenase: GAL_RS00830, GAL_RS00840, maiA, GAL_RS00850, GAL_RS00855, GAL_RS00860, GAL_RS00865, fahA, hmgA, GAL_RS00880, GAL_RS00890, GAL_RS02265, GAL_RS06905, GAL_RS12135, GAL_RS12145, GAL_RS12150, GAL_RS12175, GAL_RS12180, kynU, kynA, GAL_RS12500, hppD
Mixed, incl. Styrene degradation, and Glyoxalase/Bleomycin resistance protein/Dioxygenase superfamily: GAL_RS00830, GAL_RS00840, maiA, GAL_RS00850, GAL_RS00855, GAL_RS00860, GAL_RS00865, fahA, hmgA, GAL_RS00880, hppD
